Organism: Burkholderia cenocepacia J2315. Proteins placed by automatic annotation (unreviewed entries).

Member: cytochrome-c oxidase (EC 7.1.1.9). Genes: ctaD (BCAL0750, B4EA75), BCAS0489 (B4ENN5)
  4 Fe(II)-[cytochrome c] + O2 + 8 H(+)(in) = 4 Fe(III)-[cytochrome c] + 2 H2O + 4 H(+)(out) [RHEA:11436]

Pathway: oxidative phosphorylation (energy metabolism) in Burkholderia cenocepacia J2315.
